Pathway: Terpenoid backbone biosynthesis - Thermoclostridium stercorarium subsp. stercorarium DSM 8532
KEGG pathway csd00900
Organism: Thermoclostridium stercorarium subsp. stercorarium DSM 8532 (Prokaryotes > Bacteria > Clostridia > Thermoclostridium)
The steps and any description are KEGG's general ones. This genome's genes are matched to them by orthology.
Class: Metabolism > Metabolism of terpenoids and polyketides

Terpenoids, also known as isoprenoids, are a large class of natural products consisting of isoprene (C5) units. There are two biosynthetic pathways, the mevalonate pathway and the non-mevalonate pathway or the MEP/DOXP pathway, for the terpenoid building blocks: isopentenyl diphosphate (IPP) and dimethylallyl diphosphate (DMAPP). The action of prenyltransferases then generates higher-order building blocks: geranyl diphosphate (GPP), farsenyl diphosphate (FPP), and geranylgeranyl diphosphate (GGPP), which are the precursors of monoterpenoids (C10), sesquiterpenoids (C15), and diterpenoids (C20), respectively. Condensation of these building blocks gives rise to the precursors of sterols (C30) and carotenoids (C40). The MEP/DOXP pathway is absent in higher animals and fungi, but in green plants the MEP/DOXP and mevalonate pathways co-exist in separate cellular compartments. The MEP/DOXP pathway, operating in the plastids, is responsible for the formation of essential oil monoterpenes and linalyl acetate, some sesquiterpenes, diterpenes, and carotenoids and phytol. The mevalonate pathway, operating in the cytosol, gives rise to triterpenes, sterols, and most sesquiterpenes.

C5 isoprenoid biosynthesis, non-mevalonate pathway (module M00096, partly present)
1. D-Glyceraldehyde 3-phosphate + Pyruvate <=> 1-Deoxy-D-xylulose 5-phosphate. Pyruvate + D-Glyceraldehyde 3-phosphate <=> 1-Deoxy-D-xylulose 5-phosphate + CO2 (R05636, EC 2.2.1.7). Catalysed by 1-deoxy-D-xylulose-5-phosphate synthase: Clst_2151.
2. 1-Deoxy-D-xylulose 5-phosphate => 2-C-Methyl-D-erythritol 4-phosphate. 2-C-Methyl-D-erythritol 4-phosphate + NADP+ <=> 1-Deoxy-D-xylulose 5-phosphate + NADPH + H+ (R05688, EC 1.1.1.267). Catalysed by 1-deoxy-D-xylulose-5-phosphate reductoisomerase: Clst_1380.
3. 2-C-Methyl-D-erythritol 4-phosphate => 4-(Cytidine 5'-diphospho)-2-C-methyl-D-erythritol. 2-C-Methyl-D-erythritol 4-phosphate + CTP <=> 4-(Cytidine 5'-diphospho)-2-C-methyl-D-erythritol + Diphosphate (R05633, EC 2.7.7.60). Catalysed by 2-C-methyl-D-erythritol 4-phosphate cytidylyltransferase: Clst_0259.
4. 4-(Cytidine 5'-diphospho)-2-C-methyl-D-erythritol => 2-Phospho-4-(cytidine 5'-diphospho)-2-C-methyl-D-erythritol. 4-(Cytidine 5'-diphospho)-2-C-methyl-D-erythritol + ATP <=> 2-Phospho-4-(cytidine 5'-diphospho)-2-C-methyl-D-erythritol + ADP (R05634, EC 2.7.1.148). Catalysed by 4-diphosphocytidyl-2-C-methyl-D-erythritol kinase: Clst_0116.
5. 2-Phospho-4-(cytidine 5'-diphospho)-2-C-methyl-D-erythritol => 2-C-Methyl-D-erythritol 2,4-cyclodiphosphate. 2-Phospho-4-(cytidine 5'-diphospho)-2-C-methyl-D-erythritol <=> 2-C-Methyl-D-erythritol 2,4-cyclodiphosphate + CMP (R05637, EC 4.6.1.12). Catalysed by 2-C-methyl-D-erythritol 2,4-cyclodiphosphate synthase: Clst_2204.
6. 2-C-Methyl-D-erythritol 2,4-cyclodiphosphate => 1-Hydroxy-2-methyl-2-butenyl 4-diphosphate. 2-C-Methyl-D-erythritol 2,4-cyclodiphosphate + 2 Reduced ferredoxin <=> 1-Hydroxy-2-methyl-2-butenyl 4-diphosphate + H2O + 2 Oxidized ferredoxin (R08689, EC 1.17.7.1). Catalysed by (E)-4-hydroxy-3-methylbut-2-enyl-diphosphate synthase: Clst_1378. Alternatively: 1-Hydroxy-2-methyl-2-butenyl 4-diphosphate + H2O + Oxidized flavodoxin <=> 2-C-Methyl-D-erythritol 2,4-cyclodiphosphate + Reduced flavodoxin (R10859, EC 1.17.7.3). Catalysed by (E)-4-hydroxy-3-methylbut-2-enyl-diphosphate synthase: Clst_1378.
7. 1-Hydroxy-2-methyl-2-butenyl 4-diphosphate => Isopentenyl diphosphate. 1-Hydroxy-2-methyl-2-butenyl 4-diphosphate + 2 Reduced ferredoxin + 2 H+ <=> Isopentenyl diphosphate + 2 Oxidized ferredoxin + H2O (R05884, EC 1.17.7.4). Catalysed by 4-hydroxy-3-methylbut-2-en-1-yl diphosphate reductase: Clst_1457.
8. Isopentenyl diphosphate <=> Dimethylallyl diphosphate. Reaction R01123. No gene is listed for this step.

C10-C20 isoprenoid biosynthesis, bacteria (module M00364, partly present)
1. Dimethylallyl diphosphate + Isopentenyl diphosphate => Geranyl diphosphate. Dimethylallyl diphosphate + Isopentenyl diphosphate <=> Diphosphate + Geranyl diphosphate (R01658, EC 2.5.1.1). Catalysed by geranylgeranyl diphosphate synthase, type II: Clst_2153.
2. Geranyl diphosphate + Isopentenyl diphosphate => trans,trans-Farnesyl diphosphate. Geranyl diphosphate + Isopentenyl diphosphate <=> Diphosphate + trans,trans-Farnesyl diphosphate (R02003, EC 2.5.1.10). Catalysed by geranylgeranyl diphosphate synthase, type II: Clst_2153.
3. trans,trans-Farnesyl diphosphate + Isopentenyl diphosphate => Geranylgeranyl diphosphate. trans,trans-Farnesyl diphosphate + Isopentenyl diphosphate <=> Diphosphate + Geranylgeranyl diphosphate (R02061, EC 2.5.1.29). Catalysed by geranylgeranyl diphosphate synthase, type II: Clst_2153.

Further reactions
- 1-Hydroxy-2-methyl-2-butenyl 4-diphosphate => Dimethylallyl diphosphate. Dimethylallyl diphosphate + 2 Oxidized ferredoxin + H2O <=> 1-Hydroxy-2-methyl-2-butenyl 4-diphosphate + 2 Reduced ferredoxin + 2 H+ (R08210, EC 1.17.7.4). Catalysed by 4-hydroxy-3-methylbut-2-en-1-yl diphosphate reductase: Clst_1457.
- trans,trans-Farnesyl diphosphate => di-trans,poly-cis-Undecaprenyl diphosphate. trans,trans-Farnesyl diphosphate + 8 Isopentenyl diphosphate <=> di-trans,poly-cis-Undecaprenyl diphosphate + 8 Diphosphate (R06447, EC 2.5.1.31). Catalysed by undecaprenyl diphosphate synthase: Clst_1382.

Compounds on the reference map, across all species
Pyruvate; Acetyl-CoA; D-Glyceraldehyde 3-phosphate; Isopentenyl diphosphate; Dimethylallyl diphosphate; Acetoacetyl-CoA; Geranyl diphosphate; Geranylgeranyl diphosphate; (S)-3-Hydroxy-3-methylglutaryl-CoA; (R)-Mevalonate; trans,trans-Farnesyl diphosphate; (R)-5-Phosphomevalonate; (2E,6E)-Farnesol; (R)-5-Diphosphomevalonate; all-trans-Hexaprenyl diphosphate; cis-1,4-Polyisoprene; 2-trans,6-trans-Farnesal; all-trans-Nonaprenyl diphosphate; all-trans-Octaprenyl diphosphate; all-trans-Heptaprenyl diphosphate; all-trans-Pentaprenyl diphosphate; Protein C-terminal S-farnesyl-L-cysteine; di-trans,poly-cis-Undecaprenyl diphosphate; Protein C-terminal S-farnesyl-L-cysteine methyl ester; Phytyl diphosphate; ditrans,polycis-Polyprenyl diphosphate; Polyprenol; 2-C-Methyl-D-erythritol 4-phosphate; 4-(Cytidine 5'-diphospho)-2-C-methyl-D-erythritol; 2-Phospho-4-(cytidine 5'-diphospho)-2-C-methyl-D-erythritol; 1-Deoxy-D-xylulose 5-phosphate; 2-C-Methyl-D-erythritol 2,4-cyclodiphosphate; 1-Hydroxy-2-methyl-2-butenyl 4-diphosphate; Isoprene; 2-cis,6-trans-Farnesyl diphosphate; all-trans-Decaprenyl diphosphate; trans,octacis-Decaprenyl diphosphate; Farnesylcysteine; 2-cis,6-cis-Farnesyl diphosphate; tritrans,heptacis-Undecaprenyl diphosphate; trans,polycis-Polyprenyl diphosphate; S-Farnesyl protein; trans,trans-Farnesyl phosphate; Isopentenyl phosphate; (R)-Mevalonate 3-phosphate; (R)-Mevalonate 3,5-bisphosphate; trans-Anhydromevalonate 5-phosphate

Related pathways
- Glycolysis / Gluconeogenesis; Cysteine and methionine metabolism
